Organism: Vibrio genomosp. F10. Proteins placed by automatic annotation (unreviewed entries).

Member: chorismate lyase (EC 4.1.3.40). Genes: ubiC (A6E14_09900, A0A1B9QYW6)
  chorismate = 4-hydroxybenzoate + pyruvate [RHEA:16505]
Member: 4-hydroxybenzoate polyprenyltransferase (EC 2.5.1.39). Genes: ubiA (A6E14_09895, A0A1B9QZ41)
  all-trans-octaprenyl diphosphate + 4-hydroxybenzoate = 4-hydroxy-3-(all-trans-octaprenyl)benzoate + diphosphate [RHEA:27782]
Member: 2-methoxy-6-polyprenyl-1,4-benzoquinol methylase (EC 2.1.1.201); demethylmenaquinone methyltransferase (EC 2.1.1.163). Genes: ubiE (A6E14_00725, A0A1B9R2T8)
  a 2-methoxy-6-(all-trans-polyprenyl)benzene-1,4-diol + S-adenosyl-L-methionine = a 5-methoxy-2-methyl-3-(all-trans-polyprenyl)benzene-1,4-diol + S-adenosyl-L-homocysteine + H(+) [RHEA:28286]
  a 2-demethylmenaquinol + S-adenosyl-L-methionine = a menaquinol + S-adenosyl-L-homocysteine + H(+) [RHEA:42640]
Member: 3-demethylubiquinol 3-O-methyltransferase (EC 2.1.1.64); 2-polyprenyl-6-hydroxyphenol methylase (EC 2.1.1.222). Genes: ubiG (A6E14_06230, A0A1B9R1C3)
  a 3-demethylubiquinol + S-adenosyl-L-methionine = a ubiquinol + S-adenosyl-L-homocysteine + H(+) [RHEA:44380]
  a 3-(all-trans-polyprenyl)benzene-1,2-diol + S-adenosyl-L-methionine = a 2-methoxy-6-(all-trans-polyprenyl)phenol + S-adenosyl-L-homocysteine + H(+) [RHEA:31411]
Other members. Genes: A6E14_12430 (A0A1B9QX98), A6E14_12435 (A0A1B9QXB9), ubiU (A6E14_01600, A0A1B9QZ55), ubiF (A6E14_09640, A0A1B9QZ86), ubiV (A6E14_01595, A0A1B9QZL2), A6E14_08725 (A0A1B9QZL8), ubiK (A6E14_04345, A0A1B9R2Y9), ubiB (A6E14_00735, A0A1B9R352), ubiJ (A6E14_00730, A0A1B9R3G0)

Pathway: ubiquinone biosynthesis (cofactor biosynthesis) in Vibrio genomosp. F10.
